# DNA replication - Devosia algicola
KEGG pathway dag03030
Organism: Devosia algicola (Prokaryotes > Bacteria > Alphaproteobacteria > Devosia)
Genes are placed on KEGG's reference pathway by orthology. The organism may not use every step.
Class: Genetic Information Processing > Replication and repair

[Genes]
PSQ19_16735: DNA polymerase III subunit gamma/tau [K02343; EC 2.7.7.7]
PSQ19_03955: AAA family ATPase [K02341; EC 2.7.7.7]
PSQ19_13775: hypothetical protein [K02340; EC 2.7.7.7]
PSQ19_05700: DNA polymerase III subunit chi [K02339; EC 2.7.7.7]
dnaG (PSQ19_08215): DNA primase [K02316; EC 2.7.7.101]
ssb (PSQ19_04160): single-stranded DNA-binding protein [K03111]
ssb (PSQ19_06135): single-stranded DNA-binding protein [K03111]
PSQ19_18450: ribonuclease HII [K03470; EC 3.1.26.4]
ligA (PSQ19_07250): NAD-dependent DNA ligase LigA [K01972; EC 6.5.1.2]
